Type III secretion system in Prodigiosinella LS101

Genome GCF_030388725.1 (Gammaproteobacteria); 7 of 37 orthologous groups present.

- FlgN, Flagellar biosynthesis/type III secretory pathway chaperone FlgN (COG3418): PCO85_RS13065 (WP_290179404.1, 50 aa), PCO85_RS13070 (WP_290179405.1, 93 aa)
- MltE, Lytic murein transglycosylase or regulatory protein (may contain LysM/invasin domain), includes type III secretion system proteins IagB/IpgF/YsaH (COG0741): PCO85_RS05765 (WP_290181937.1, 362 aa), PCO85_RS11085 (WP_290182935.1, 201 aa), PCO85_RS17085 (WP_290180196.1, 455 aa), PCO85_RS19780 (WP_290180628.1, 642 aa)
- SctL, Flagellar biosynthesis/Type III secretion system stator protein FliH/YscL/OrgB/HrpE, SctL family (COG1317): PCO85_RS12945 (WP_290179381.1, 235 aa)
- SctN, Flagellar biosynthesis/Type III secretion system ATPase FliI/YscN/InvC/EscN, SctN family (COG1157): PCO85_RS12950 (WP_290179382.1, 460 aa)
- SctQ, Flagellar biosynthesis/Type III secretion system protein FliN/YscQ/SpaO/HrcQ, SctQ family (COG1886): PCO85_RS12975 (WP_021016433.1, 138 aa)
- YopT, Type III secretion system effector YopT, cysteine protease C58 family (COG6029): PCO85_RS15615 (WP_290179926.1, 264 aa)
- YscB, Type III secretion system pore protein YscB, YscB/CesT family (COG6020): PCO85_RS11530 (WP_290183148.1, 140 aa)
Not found in this genome: LcrH (COG6021), LcrQ (COG6030), SctA (COG6009), SctB (COG6010), SctD (COG6011), SctE (COG5613), SctF (COG6012), SctG (COG3126), SctI (COG6013), SctJ (COG4669), SctK (COG6014), SctO (COG6015), SctP (COG6016), SctR (COG4790), SctS (COG4794), SctT (COG4791), SctU (COG4792), SctV (COG4789), SctW (COG6017), SycN (COG6023), TyeA (COG6024), YlqH (COG2257), YopE (COG6025), YopH (COG5599), YopM (COG4886), YopP (COG6026), YopR (COG6028), YscE (COG6019), YscG (COG6018), YscX (COG6022)
